DUMP biosynthesis in Gordonia desulfuricans

Class: Pyrimidine metabolism. Proteins placed by automatic annotation (unreviewed entries).

Sub-pathway: dUMP from dCTP
Step 1 of 1: dCTP deaminase (dUMP-forming) (EC 3.5.4.30). Genes: dcd (GYA93_24050, A0A7K3LWF5)
  dCTP + 2 H2O = dUMP + NH4(+) + diphosphate [RHEA:19205]

Sub-pathway: dUMP from dCTP (dUTP route)
Step 2 of 2: dUTP diphosphatase (EC 3.6.1.23). Genes: dut (GYA93_07420, A0A7K3LMD8)
  dUTP + H2O = dUMP + diphosphate + H(+) [RHEA:10248]
